Siroheme biosynthesis in Robiginitalea biformata HTCC2501

Class: Porphyrin-containing compound metabolism. Proteins placed by automatic annotation (unreviewed entries).

Sub-pathway: sirohydrochlorin from precorrin-2
Step 1 of 1: precorrin-2 dehydrogenase (EC 1.3.1.76). Genes: RB2501_03120 (A4CPR1)
  precorrin-2 + NAD(+) = sirohydrochlorin + NADH + 2 H(+) [RHEA:15613]
